# Cell wall organisation > cellulose > cellulose modification > class-C endo-1,4-beta-glucanase

Organism: Utricularia gibba
Source: MapMan bin assignment (PLAZA 5.0)

Genes assigned to this bin (2):
- unitig_37.g12133
- unitig_748.g8128

Identifier: 21.1.3.2
Parent bin: Cell wall organisation > cellulose > cellulose modification
